A KEGG organism pathway
Organism: Acidithiobacillus ferrianus (Prokaryotes > Bacteria > other Pseudomonadota > Acidithiobacillus)
The steps and any description are KEGG's general ones. This genome's genes are matched to them by orthology.
Only part of this genome's gene assignments is listed here.

Reaction sequence 1 (genes listed for only part of it):
Step 1: L-Glutamate => N-Acetyl-L-glutamate. Acetyl-CoA + L-Glutamate <=> CoA + N-Acetyl-L-glutamate (R00259, EC 2.3.1.1). Catalysed by amino-acid N-acetyltransferase: argA (GL267_009250).
Step 2: N-Acetyl-L-glutamate => N-Acetyl-L-glutamate 5-phosphate. ATP + N-Acetyl-L-glutamate <=> ADP + N-Acetyl-L-glutamate 5-phosphate (R02649, EC 2.7.2.8). Catalysed by acetylglutamate kinase: argB (GL267_013200).
Step 3: N-Acetyl-L-glutamate 5-phosphate => N-Acetyl-L-glutamate 5-semialdehyde. N-Acetyl-L-glutamate 5-semialdehyde + Orthophosphate + NADP+ <=> N-Acetyl-L-glutamate 5-phosphate + NADPH + H+ (R03443, EC 1.2.1.38). Catalysed by N-acetyl-gamma-glutamyl-phosphate reductase: argC (GL267_000710).
Step 4: N-Acetyl-L-glutamate 5-semialdehyde => N-Acetylornithine. Reaction R02283.
Step 5: N-Acetylornithine => L-Ornithine. Reaction R00669 or R02282.

Reaction sequence 2 (genes listed for only part of it):
Step 1: Ammonia => L-Glutamine. Reaction R00253.
Step 2: L-Glutamine => Carbamoyl phosphate. 2 ATP + L-Glutamine + HCO3- + H2O <=> 2 ADP + Orthophosphate + L-Glutamate + Carbamoyl phosphate (R00575, EC 6.3.5.5). Catalysed by carbamoyl-phosphate synthase large subunit: carB (GL267_010235); carbamoyl-phosphate synthase small subunit: carA (GL267_010230).
Step 3: Carbamoyl phosphate => L-Citrulline. Carbamoyl phosphate + L-Ornithine <=> Orthophosphate + L-Citrulline (R01398, EC 2.1.3.3). Catalysed by ornithine carbamoyltransferase: argF (GL267_002090).
Step 4: L-Citrulline => N-(L-Arginino)succinate. Reaction R01954.
Step 5: N-(L-Arginino)succinate => L-Arginine. N-(L-Arginino)succinate <=> Fumarate + L-Arginine (R01086, EC 4.3.2.1). Catalysed by argininosuccinate lyase: argH (GL267_015025).
Step 6: L-Arginine => CO2 + Ammonia. Reaction R13308.

Further reactions:
L-Glutamine => Ammonia. L-Glutamine + H2O <=> L-Glutamate + Ammonia (R00256, EC 6.3.5.5). Catalysed by carbamoyl-phosphate synthase large subunit: carB; carbamoyl-phosphate synthase small subunit: carA.
Urea-1-carboxylate => CO2. Urea-1-carboxylate + H2O <=> 2 CO2 + 2 Ammonia (R00005, EC 3.5.1.54). Catalysed by allophanate hydrolase: atzF (GL267_014140).
Urea => Ammonia + HCO3-. Urea + 2 H2O <=> HCO3- + 2 Ammonia (R13420, EC 3.5.1.5). Catalysed by urease subunit alpha: ureC (GL267_006610), ureC (GL267_014600); urease subunit gamma: ureA (GL267_014610); urease subunit gamma/beta: ureB (GL267_006615).

The pathway described above: Arginine biosynthesis - Acidithiobacillus ferrianus
KEGG pathway afh00220
Class: Metabolism > Amino acid metabolism

Modules complete in this genome:
Ornithine biosynthesis, glutamate => ornithine (M00028)
